AGORA2 Flavobacterium cheniae CGMCC 16844: Aminosugar metabolism
Organism: Flavobacterium cheniae CGMCC 16844
8 reactions and 9 genes.

- N-acetyl-D-mannosamine + H2O + Phosphoenolpyruvate -> N-acetylneuraminate + phosphate in the cytosol. N-acetylneuraminate synthase (EC 2.5.1.56, 4.1.3.19), encoded by Flavobacterium_cheniae_CGMCC_16844__.RAST.CDS.607.
- N-acetylneuraminate + CTP -> CMP-N-acetyl-beta-neuraminate(2-) + Diphosphate in the cytosol. CMP Sialic Acid Synthase (EC 2.7.7.43), encoded by Flavobacterium_cheniae_CGMCC_16844__.RAST.CDS.608.
- N,N-diacetylchitobiose + H2O <-> 2 N-acetyl-D-glucosamine in the cytosol. Hexosaminidase (EC 3.2.1.52), encoded by Flavobacterium_cheniae_CGMCC_16844__.RAST.CDS.1660 or Flavobacterium_cheniae_CGMCC_16844__.RAST.CDS.184.
- D-Fructose 6-phosphate + L-glutamine -> D-Glucosamine 6-phosphate + L-glutamate in the cytosol. Glutamine-Fructose-6-Phosphate Transaminase (EC 2.6.1.16), encoded by Flavobacterium_cheniae_CGMCC_16844__.RAST.CDS.1006.
- N-Acetyl-D-glucosamine 1-phosphate + H+ + UTP -> Diphosphate + UDP-N-acetyl-alpha-D-glucosamine(2-) in the cytosol. UDP-N-Acetylglucosamine Diphosphorylase (EC 2.7.7.23), no gene assigned.
- UDP-N-acetyl-alpha-D-glucosamine(2-) <-> UDP-N-acetyl-D-galactosamine(2-) in the cytosol. UDP-N-Acetylglucosamine 4-Epimerase (EC 5.1.3.7), encoded by Flavobacterium_cheniae_CGMCC_16844__.RAST.CDS.780 or Flavobacterium_cheniae_CGMCC_16844__.RAST.CDS.635.
- (R)-3-Hydroxytetradecanoyl-[acyl-carrier protein] + UDP-N-acetyl-alpha-D-glucosamine(2-) <-> acyl carrier protein + UDP-3-O-(3-hydroxytetradecanoyl)-N-acetylglucosamine in the cytosol. UDP-N-acetylglucosamine acyltransferase (EC 2.3.1.129), encoded by Flavobacterium_cheniae_CGMCC_16844__.RAST.CDS.1142.
- Phosphoenolpyruvate + UDP-N-acetyl-alpha-D-glucosamine(2-) <-> phosphate + UDP-N-acetyl-3-O-(1-carboxyvinyl)-D-glucosamine in the cytosol. UDP-N-acetylglucosamine 1-carboxyvinyltransferase (EC 2.5.1.7), encoded by Flavobacterium_cheniae_CGMCC_16844__.RAST.CDS.2212.